Organism: Zea mays
Source: MapMan bin assignment (MapMan store resource 537)

Genes assigned to this bin (1):
- LOC542583 (glyceraldehyde-3-phosphate deHaseN1)

MapMan bin: Cellular respiration > glycolysis > cytosolic glycolysis > glyceraldehyde 3-phosphate dehydrogenase activities > NADP-dependent glyceraldehyde 3-phosphate dehydrogenase
Identifier: 2.1.1.4.2
Parent bin: Cellular respiration > glycolysis > cytosolic glycolysis > glyceraldehyde 3-phosphate dehydrogenase activities
